Bacterial secretion system - Kingella kingae
KEGG pathway kki03070
Organism: Kingella kingae (Prokaryotes > Bacteria > Betaproteobacteria > Kingella)
The steps and any description are KEGG's general ones. This genome's genes are matched to them by orthology.
Only part of this genome's gene assignments is listed here.
Class: Environmental Information Processing > Membrane transport

Genes
secA (KKKWG1_0473): preprotein translocase subunit, ATPase [K03070; EC 7.4.2.8]
secB (KKKWG1_0504): preprotein translocase subunit SecB [K03071]
secD (KKKWG1_0821): preprotein translocase subunit SecD [K03072]
secE (KKKWG1_0386): preprotein translocase subunit SecE [K03073]
secF (KKKWG1_0822): preprotein translocase subunit SecF [K03074]
secG (KKKWG1_2093): preprotein translocase subunit SecG [K03075]
secY (KKKWG1_0206): preprotein translocase subunit SecY [K03076]
ffh (KKKWG1_0251): Signal Recognition Particle (SRP) component with 4.5S RNA (ffs) [K03106; EC 3.6.5.4]
ftsY (KKKWG1_0329): fused signal recognition particle receptor [K03110]
tatA (KKKWG1_1324): sec-independent protein translocase protein TatA [K03116]
tatB (KKKWG1_1323): sec-independent protein translocase protein TatB [K03117]
tatC (KKKWG1_1322): sec-independent protein translocase protein TatC [K03118]
KKKWG1_0783: type IV secretion system protein VirB10 [K03195]
virB10 (KKKWG1_0956): type IV secretion system protein VirB10 [K03195]
KKKWG1_0779: P-type DNA transfer ATPase VirB11 [K03196; EC 7.4.2.8]
virB11 (KKKWG1_0955): P-type DNA transfer ATPase VirB11 [K03196; EC 7.4.2.8]
KKKWG1_0794: VirB4 family type IV secretion/conjugal transfer ATPase [K03199; EC 7.4.2.8]
virB4 (KKKWG1_0962): Type IV secretion/conjugal transfer ATPase, VirB4 family [K03199; EC 7.4.2.8]
KKKWG1_0778: conserved protein of unknown function [K03205; EC 7.4.2.8]
KKKWG1_0946: TraG/TraD family protein [K03205; EC 7.4.2.8]
yajC (KKKWG1_0820): preprotein translocase subunit YajC [K03210]
yidC (KKKWG1_0134): YidC/Oxa1 family membrane protein insertase [K03217]
lktD (KKKWG1_0323): membrane fusion protein, hemolysin D [K11003]
apxIB (KKKWG1_0324): ATP-binding cassette, subfamily B, bacterial HlyB/CyaB [K11004]
tolC (KKKWG1_0114): outer membrane protein [K12340]
tolC (KKKWG1_0320): outer membrane protein [K12340]
